L-valine biosynthesis in Stappia indica

Class: Amino-acid biosynthesis. Proteins placed by automatic annotation (unreviewed entries).

Sub-pathway: L-valine from pyruvate
Step 1 of 4: acetolactate synthase (EC 2.2.1.6). Genes: SAMN05421512_101184 (A0A285R577), SAMN05421512_101185 (A0A285RA79)
  2 pyruvate + H(+) = (2S)-2-acetolactate + CO2 [RHEA:25249]
Step 2 of 4: ketol-acid reductoisomerase (NADP(+)) (EC 1.1.1.86); ketol-acid reductoisomerase [NAD(P)(+)] (EC 1.1.1.383). Genes: ilvC (SAMN05421512_101169, A0A285R591)
  (2R)-2,3-dihydroxy-3-methylbutanoate + NADP(+) = (2S)-2-acetolactate + NADPH + H(+) [RHEA:22068]
  (2R,3R)-2,3-dihydroxy-3-methylpentanoate + NADP(+) = (S)-2-ethyl-2-hydroxy-3-oxobutanoate + NADPH + H(+) [RHEA:13493]
Step 3 of 4: dihydroxy-acid dehydratase (EC 4.2.1.9). Genes: ilvD (SAMN05421512_10227, A0A285RPF5), ilvD (SAMN05421512_102318, A0A285RRV3)
  (2R)-2,3-dihydroxy-3-methylbutanoate = 3-methyl-2-oxobutanoate + H2O [RHEA:24809]
  (2R,3R)-2,3-dihydroxy-3-methylpentanoate = (S)-3-methyl-2-oxopentanoate + H2O [RHEA:27694]
Step 4 of 4: branched-chain-amino-acid transaminase (EC 2.6.1.42). Genes: ilvE (SAMN05421512_101383, A0A285R7K2)
  L-valine + 2-oxoglutarate = 3-methyl-2-oxobutanoate + L-glutamate [RHEA:24813]
  L-leucine + 2-oxoglutarate = 4-methyl-2-oxopentanoate + L-glutamate [RHEA:18321]
  L-isoleucine + 2-oxoglutarate = (S)-3-methyl-2-oxopentanoate + L-glutamate [RHEA:24801]
